NAD Metabolism in Sporomusa ovata DSM 2662
Subsystem of EMBL GEMs Sporomusa ovata DSM 2662, a genome-scale metabolic model of Sporomusa ovata DSM 2662. It holds 5 reactions and 2 genes.
The model file names no subsystems; reactions are grouped by the subsystem or pathway that their identifiers have in BiGG, VMH, KEGG or MetaCyc, so a group may be only a fragment of its pathway.

1. Nicotinate-mononucleotide adenylyltransferase (NADS2), EC 6.3.5.1
   ATP + Deamino-NAD+ + L-Glutamine + H2O => AMP + L-Glutamate + H+ + NAD+ + Diphosphate  (cytosol)
   Genes: WP_021170706.1

2. Nicotinamide ribonucleotide phosphohydrolase (NMNHYD), EC 3.1.3.5
   H2O + NMN => Phosphate + N Ribosylnicotinamide C11H15N2O5  (cytosol)
   Genes: WP_021167299.1

3. Purine nucleoside phosphorylase (PNP), EC 2.4.2.1
   Phosphate + N Ribosylnicotinamide C11H15N2O5 <=> H+ + Nicotinamide + Alpha-D-Ribose 1-phosphate  (cytosol)

4. Nicotinate D-ribonucleotide synthase (ATP) (NICRNS), EC 2.7.1.173
   ATP + Nicotinate D-ribonucleoside => ADP + H+ + Nicotinate D-ribonucleotide  (cytosol)
   Genes: WP_021167299.1

5. 5'-nucleotidase (NT5C), EC 3.1.3.5
   H2O + Nicotinate D-ribonucleotide => Phosphate + Nicotinate D-ribonucleoside  (cytosol)
   Genes: WP_021167299.1